Heme biosynthesis in Thermosediminibacter oceani DSM 16646

Genome GCF_000144645.1 (Clostridia); 9 of 14 orthologous groups present.

- GlnS, Glutamyl-tRNA synthetase (COG0008; EC 6.1.1.17): TOCE_RS01995 (WP_013275220.1, 496 aa)
  tRNA(Glu) + L-glutamate + ATP = L-glutamyl-tRNA(Glu) + AMP + diphosphate
- HemA, Glutamyl-tRNA reductase (COG0373; EC 1.2.1.70): TOCE_RS01645 (WP_049817879.1, 419 aa)
  (S)-4-amino-5-oxopentanoate + tRNA(Glu) + NADP(+) = L-glutamyl-tRNA(Glu) + NADPH + H(+)
- HemL, Glutamate-1-semialdehyde aminotransferase (COG0001; EC 5.4.3.8): TOCE_RS01665 (WP_013275154.1, 624 aa)
  (S)-4-amino-5-oxopentanoate = 5-aminolevulinate
- HemB, Delta-aminolevulinic acid dehydratase (porphobilinogen synthase) (COG0113; EC 4.2.1.24): TOCE_RS01660 (WP_013275153.1, 324 aa)
  2 5-aminolevulinate = porphobilinogen + 2 H2O + H(+)
- HemC, Porphobilinogen deaminase (COG0181; EC 2.5.1.61): TOCE_RS01650 (WP_013275151.1, 299 aa)
  4 porphobilinogen + H2O = hydroxymethylbilane + 4 NH4(+)
- HemD, Uroporphyrinogen-III synthase (COG1587; EC 4.2.1.75): TOCE_RS01655 (WP_245523136.1, 526 aa)
  hydroxymethylbilane = uroporphyrinogen III + H2O
- HemE, Uroporphyrinogen-III decarboxylase (COG0407; EC 4.1.1.37): TOCE_RS03545 (WP_013275523.1, 340 aa), TOCE_RS03550 (WP_013275524.1, 294 aa), TOCE_RS03560 (WP_013275526.1, 354 aa), TOCE_RS03950 (WP_013275598.1, 451 aa), TOCE_RS07710 (WP_013276308.1, 616 aa), TOCE_RS07715 (WP_013276309.1, 388 aa)
  uroporphyrinogen III + 4 H(+) = coproporphyrinogen III + 4 CO2
- HemN, Coproporphyrinogen III oxidase, SAM-dependent (COG0635; EC 1.3.98.3): TOCE_RS04505 (WP_013275709.1, 374 aa)
  coproporphyrinogen III + 2 S-adenosyl-L-methionine = protoporphyrinogen IX + 2 5'-deoxyadenosine + 2 L-methionine + 2 CO2
- CysG2, Siroheme synthase (precorrin-2 oxidase/ferrochelatase domain) (COG1648; EC 1.3.1.76): TOCE_RS01665 (WP_013275154.1, 624 aa)
  precorrin-2 + NAD(+) = sirohydrochlorin + NADH + 2 H(+)
Not found in this genome: HemF (COG0408), FldA (COG0716), HemY (COG1232), HemJ (COG1981), HemH (COG0276)
